Organism: Candidatus Protochlamydia naegleriophila. Proteins placed by automatic annotation (unreviewed entries).

Sub-pathway: D-alanine from L-alanine
Step 1 of 1: alanine racemase (EC 5.1.1.1). Genes: alr (PNK_1423, A0A0U5CQA8)
  L-alanine = D-alanine [RHEA:20249]

Pathway: D-alanine biosynthesis (amino-acid biosynthesis) in Candidatus Protochlamydia naegleriophila.
